EMBL GEMs Clostridium bornimense type strain M2 40: Purine metabolism
Organism: Clostridium bornimense type strain M2 40
3 reactions and 3 genes.
The model file names no subsystems; reactions are grouped by the subsystem or pathway that their identifiers have in BiGG, VMH, KEGG or MetaCyc, so a group may be only a fragment of its pathway.

1. Allantoin transport in via proton symport
   Allantoin [extracellular space] + H+ [extracellular space] <=> Allantoin [cytosol] + H+ [cytosol]

2. Deoxyadenosine kinase, EC 2.7.1.76
   ATP + Deoxyadenosine => ADP + DAMP + H+  (cytosol)
   Genes: WP_084485481.1

3. Nucleoside diphosphate kinase  ATPIDP, EC 2.7.4.6
   ATP + IDP => ADP + ITP  (cytosol)
   Genes: WP_044036567.1 or WP_044036737.1